A KEGG organism pathway
Organism: Macrobrachium rosenbergii (giant freshwater prawn) (Eukaryotes > Animals > other Arthropods > Crustaceans)
The steps and any description are KEGG's general ones. This genome's genes are matched to them by orthology.
Only part of this genome's gene assignments is listed here.

[Reaction sequence 1 (genes listed for only part of it)]
1. 5-Phospho-alpha-D-ribose 1-diphosphate + L-Glutamine => 5-Phosphoribosylamine. 5-Phosphoribosylamine + Diphosphate + L-Glutamate <=> L-Glutamine + 5-Phospho-alpha-D-ribose 1-diphosphate + H2O (R01072, EC 2.4.2.14). Catalysed by amidophosphoribosyltransferase: 136827981.
2. 5-Phosphoribosylamine => 5'-Phosphoribosylglycinamide. ATP + 5-Phosphoribosylamine + Glycine <=> ADP + Orthophosphate + 5'-Phosphoribosylglycinamide (R04144, EC 6.3.4.13). Catalysed by phosphoribosylamine--glycine ligase / phosphoribosylglycinamide formyltransferase / phosphoribosylformylglycinamidine cyclo-ligase: Gart (136853189).
3. 5'-Phosphoribosylglycinamide => 5'-Phosphoribosyl-N-formylglycinamide. 10-Formyltetrahydrofolate + 5'-Phosphoribosylglycinamide <=> Tetrahydrofolate + 5'-Phosphoribosyl-N-formylglycinamide (R04325, EC 2.1.2.2). Catalysed by phosphoribosylamine--glycine ligase / phosphoribosylglycinamide formyltransferase / phosphoribosylformylglycinamidine cyclo-ligase: Gart.
4. 5'-Phosphoribosyl-N-formylglycinamide => 2-(Formamido)-N1-(5'-phosphoribosyl)acetamidine. ATP + 5'-Phosphoribosyl-N-formylglycinamide + L-Glutamine + H2O <=> ADP + Orthophosphate + 2-(Formamido)-N1-(5'-phosphoribosyl)acetamidine + L-Glutamate (R04463, EC 6.3.5.3). Catalysed by phosphoribosylformylglycinamidine synthase: Pfas (136838869).
5. 2-(Formamido)-N1-(5'-phosphoribosyl)acetamidine => Aminoimidazole ribotide. ATP + 2-(Formamido)-N1-(5'-phosphoribosyl)acetamidine <=> ADP + Orthophosphate + Aminoimidazole ribotide (R04208, EC 6.3.3.1). Catalysed by phosphoribosylamine--glycine ligase / phosphoribosylglycinamide formyltransferase / phosphoribosylformylglycinamidine cyclo-ligase: Gart.
6. Aminoimidazole ribotide => 5-Carboxyamino-1-(5-phospho-D-ribosyl)imidazole. Reaction R07404.
7. 5-Carboxyamino-1-(5-phospho-D-ribosyl)imidazole <=> 1-(5-Phospho-D-ribosyl)-5-amino-4-imidazolecarboxylate. Reaction R07405.
* Alternative to steps 6-7: Aminoimidazole ribotide <=> 1-(5-Phospho-D-ribosyl)-5-amino-4-imidazolecarboxylate. 1-(5-Phospho-D-ribosyl)-5-amino-4-imidazolecarboxylate <=> Aminoimidazole ribotide + CO2 (R04209, EC 4.1.1.21). Catalysed by phosphoribosylaminoimidazole carboxylase / phosphoribosylaminoimidazole-succinocarboxamide synthase: Paics (136827980).
8. 1-(5-Phospho-D-ribosyl)-5-amino-4-imidazolecarboxylate <=> 1-(5'-Phosphoribosyl)-5-amino-4-(N-succinocarboxamide)-imidazole. ATP + 1-(5-Phospho-D-ribosyl)-5-amino-4-imidazolecarboxylate + L-Aspartate <=> ADP + Orthophosphate + 1-(5'-Phosphoribosyl)-5-amino-4-(N-succinocarboxamide)-imidazole (R04591, EC 6.3.2.6). Catalysed by phosphoribosylaminoimidazole carboxylase / phosphoribosylaminoimidazole-succinocarboxamide synthase: Paics.
9. 1-(5'-Phosphoribosyl)-5-amino-4-(N-succinocarboxamide)-imidazole <=> 1-(5'-Phosphoribosyl)-5-amino-4-imidazolecarboxamide. 1-(5'-Phosphoribosyl)-5-amino-4-(N-succinocarboxamide)-imidazole <=> Fumarate + 1-(5'-Phosphoribosyl)-5-amino-4-imidazolecarboxamide (R04559, EC 4.3.2.2). Catalysed by adenylosuccinate lyase: Adsl (136835074).
10. 1-(5'-Phosphoribosyl)-5-amino-4-imidazolecarboxamide => 1-(5'-Phosphoribosyl)-5-formamido-4-imidazolecarboxamide. 10-Formyltetrahydrofolate + 1-(5'-Phosphoribosyl)-5-amino-4-imidazolecarboxamide <=> Tetrahydrofolate + 1-(5'-Phosphoribosyl)-5-formamido-4-imidazolecarboxamide (R04560, EC 2.1.2.3). Catalysed by phosphoribosylaminoimidazolecarboxamide formyltransferase / IMP cyclohydrolase: 136850511.
11. 1-(5'-Phosphoribosyl)-5-formamido-4-imidazolecarboxamide <=> IMP. IMP + H2O <=> 1-(5'-Phosphoribosyl)-5-formamido-4-imidazolecarboxamide (R01127, EC 3.5.4.10). Catalysed by phosphoribosylaminoimidazolecarboxamide formyltransferase / IMP cyclohydrolase: 136850511.

[Reaction sequence 2]
1. AMP => IMP. AMP + H2O <=> IMP + Ammonia (R00181, EC 3.5.4.6). Catalysed by AMP deaminase: AMPdeam (136848066).
2. IMP => Inosine. IMP + H2O <=> Inosine + Orthophosphate (R01126, EC 3.1.3.5). Catalysed by 5'-nucleotidase: Nt5b (136830856), 136845931; 5'-nucleotidase: 136845880.
3. From the substrate of step 1: AMP => Adenosine. AMP + H2O <=> Adenosine + Orthophosphate (R00183, EC 3.1.3.5). Catalysed by 5'-nucleotidase: Nt5b, 136845931; 5'-nucleotidase: 136845880.
4. Adenosine => Inosine. Adenosine + H2O <=> Inosine + Ammonia (R01560, EC 3.5.4.4). Catalysed by adenosine deaminase: 136827029; adenosine deaminase CECR1: 136834729.
5. Inosine <=> Hypoxanthine. Inosine + Orthophosphate <=> Hypoxanthine + alpha-D-Ribose 1-phosphate (R01863, EC 2.4.2.1). Catalysed by purine-nucleoside phosphorylase: 136836960.
6. Hypoxanthine => Xanthine. Hypoxanthine + NAD+ + H2O <=> Xanthine + NADH + H+ (R01768, EC 1.17.1.4). Catalysed by xanthine dehydrogenase/oxidase: 136826853, 136833703, 136838442, ry (136838590), 136847806, 136849166, 136849256. Alternatively: Hypoxanthine + Oxygen + H2O <=> Xanthine + Hydrogen peroxide (R01769, EC 1.17.3.2). Catalysed by xanthine dehydrogenase/oxidase: 136826853, 136833703, 136838442, ry, 136847806, 136849166, 136849256.
7. Xanthine => Urate. Xanthine + NAD+ + H2O <=> Urate + NADH + H+ (R02103, EC 1.17.1.4). Catalysed by xanthine dehydrogenase/oxidase: 136826853, 136833703, 136838442, ry, 136847806, 136849166, 136849256. Alternatively: Xanthine + H2O + Oxygen <=> Urate + Hydrogen peroxide (R02107, EC 1.17.3.2). Catalysed by xanthine dehydrogenase/oxidase: 136826853, 136833703, 136838442, ry, 136847806, 136849166, 136849256.

[Reaction sequence 3]
1. Xanthine => Urate. Reaction R02103 (136826853, 136833703, 136838442, ry, 136847806, 136849166, 136849256), as in step 7 of reaction sequence 2. Alternatively: Reaction R02107 (136826853, 136833703, 136838442, ry, 136847806, 136849166, 136849256), as in step 7 of reaction sequence 2.
2. Urate => 5-Hydroxyisourate. Urate + Oxygen + H2O <=> 5-Hydroxyisourate + Hydrogen peroxide (R02106, EC 1.7.3.3). Catalysed by urate oxidase: Uro (136841622).
3. 5-Hydroxyisourate => 5-Hydroxy-2-oxo-4-ureido-2,5-dihydro-1H-imidazole-5-carboxylate. 5-Hydroxyisourate + H2O <=> 5-Hydroxy-2-oxo-4-ureido-2,5-dihydro-1H-imidazole-5-carboxylate (R06601, EC 3.5.2.17). Catalysed by 5-hydroxyisourate hydrolase: 136835167.
4. 5-Hydroxy-2-oxo-4-ureido-2,5-dihydro-1H-imidazole-5-carboxylate => (S)-Allantoin. 5-Hydroxy-2-oxo-4-ureido-2,5-dihydro-1H-imidazole-5-carboxylate <=> (S)-Allantoin + CO2 (R06604, EC 4.1.1.97). Catalysed by 2-oxo-4-hydroxy-4-carboxy-5-ureidoimidazoline decarboxylase: 136836519.
5. (S)-Allantoin <=> Allantoate. (S)-Allantoin + H2O <=> Allantoate (R02425, EC 3.5.2.5). Catalysed by allantoinase: 136835670.
6. Allantoate <=> Urea. Allantoate + H2O <=> (S)-Ureidoglycolate + Urea (R02422, EC 3.5.3.4). Catalysed by allantoicase: 136850227.

[Reaction sequence 4]
1. IMP => N6-(1,2-Dicarboxyethyl)-AMP. GTP + IMP + L-Aspartate <=> GDP + Orthophosphate + N6-(1,2-Dicarboxyethyl)-AMP (R01135, EC 6.3.4.4). Catalysed by adenylosuccinate synthase: Adss (136850792).
2. N6-(1,2-Dicarboxyethyl)-AMP => AMP. N6-(1,2-Dicarboxyethyl)-AMP <=> Fumarate + AMP (R01083, EC 4.3.2.2). Catalysed by adenylosuccinate lyase: Adsl.
3. AMP <=> ADP. ATP + AMP <=> 2 ADP (R00127, EC 2.7.4.3). Catalysed by adenylate kinase: Ak1 (136826168), Ak2 (136839147); adenylate kinase: Ak6 (136849758). Alternatively: Nucleoside triphosphate + AMP <=> NDP + ADP (R00333, EC 2.7.4.10). Catalysed by nucleoside-triphosphate--adenylate kinase: Ak3 (136845968).
4. ADP <=> ATP. ATP + NDP <=> ADP + Nucleoside triphosphate (R00331, EC 2.7.4.6). Catalysed by nucleoside-diphosphate kinase: nmdyn-D7 (136836738).

[Reaction sequence 5]
1. IMP => Xanthosine 5'-phosphate. IMP + NAD+ + H2O <=> Xanthosine 5'-phosphate + NADH + H+ (R01130, EC 1.1.1.205). Catalysed by IMP dehydrogenase: ras (136855459).
2. Xanthosine 5'-phosphate => GMP. ATP + Xanthosine 5'-phosphate + Ammonia <=> AMP + Diphosphate + GMP (R01230, EC 6.3.5.2). Catalysed by GMP synthase (glutamine-hydrolysing): bur (136845805). Alternatively: ATP + Xanthosine 5'-phosphate + L-Glutamine + H2O <=> AMP + Diphosphate + GMP + L-Glutamate (R01231, EC 6.3.5.2). Catalysed by GMP synthase (glutamine-hydrolysing): bur.
3. GMP <=> GDP. ATP + GMP <=> ADP + GDP (R00332, EC 2.7.4.8). Catalysed by guanylate kinase: 136832700.
4. GDP <=> GTP. ATP + GDP <=> ADP + GTP (R00330, EC 2.7.4.6). Catalysed by nucleoside-diphosphate kinase: nmdyn-D7.

[Reaction sequence 6]
1. GMP => Guanosine. GMP + H2O <=> Guanosine + Orthophosphate (R01227, EC 3.1.3.5). Catalysed by 5'-nucleotidase: Nt5b, 136845931; 5'-nucleotidase: 136845880.
2. Guanosine <=> Guanine. Guanosine + Orthophosphate <=> Guanine + alpha-D-Ribose 1-phosphate (R02147, EC 2.4.2.1). Catalysed by purine-nucleoside phosphorylase: 136836960.
3. Guanine => Xanthine. Guanine + H2O <=> Xanthine + Ammonia (R01676, EC 3.5.4.3). Catalysed by guanine deaminase: 136828779.
4. Xanthine => Urate. Reaction R02103 (136826853, 136833703, 136838442, ry, 136847806, 136849166, 136849256), as in step 7 of reaction sequence 2. Alternatively: Reaction R02107 (136826853, 136833703, 136838442, ry, 136847806, 136849166, 136849256), as in step 7 of reaction sequence 2.

[Reaction sequence 7]
1. ADP => dADP. dADP + Thioredoxin disulfide + H2O <=> Thioredoxin + ADP (R02017, EC 1.17.4.1). Catalysed by ribonucleoside-diphosphate reductase subunit M1: RnrL (136844465); ribonucleoside-diphosphate reductase subunit M2: RnrS (136849331).
2. dADP <=> dATP. ATP + dADP <=> ADP + dATP (R01137, EC 2.7.4.6). Catalysed by nucleoside-diphosphate kinase: nmdyn-D7.
3. New starting compound: GDP => dGDP. dGDP + Thioredoxin disulfide + H2O <=> GDP + Thioredoxin (R02019, EC 1.17.4.1). Catalysed by ribonucleoside-diphosphate reductase subunit M1: RnrL; ribonucleoside-diphosphate reductase subunit M2: RnrS.
4. dGDP <=> dGTP. ATP + dGDP <=> ADP + dGTP (R01857, EC 2.7.4.6). Catalysed by nucleoside-diphosphate kinase: nmdyn-D7.
5. New starting compound: CDP => dCDP. dCDP + Thioredoxin disulfide + H2O <=> Thioredoxin + CDP (R02024, EC 1.17.4.1). Catalysed by ribonucleoside-diphosphate reductase subunit M1: RnrL; ribonucleoside-diphosphate reductase subunit M2: RnrS.
6. dCDP => dCTP. ATP + dCDP <=> ADP + dCTP (R02326, EC 2.7.4.6). Catalysed by nucleoside-diphosphate kinase: nmdyn-D7.
7. New starting compound: UDP => dUDP. dUDP + Thioredoxin disulfide + H2O <=> Thioredoxin + UDP (R02018, EC 1.17.4.1). Catalysed by ribonucleoside-diphosphate reductase subunit M1: RnrL; ribonucleoside-diphosphate reductase subunit M2: RnrS.
8. dUDP => dUTP. ATP + dUDP <=> ADP + dUTP (R02331, EC 2.7.4.6). Catalysed by nucleoside-diphosphate kinase: nmdyn-D7.

[Further reactions]
* D-Ribose 5-phosphate => 5-Phospho-alpha-D-ribose 1-diphosphate. ATP + D-Ribose 5-phosphate <=> AMP + 5-Phospho-alpha-D-ribose 1-diphosphate (R01049, EC 2.7.6.1). Catalysed by ribose-phosphate pyrophosphokinase: Prps (136844935).
* 1-(5'-Phosphoribosyl)-5-amino-4-imidazolecarboxamide <=> 5-Amino-4-imidazolecarboxyamide. 1-(5'-Phosphoribosyl)-5-amino-4-imidazolecarboxamide + Diphosphate <=> 5-Amino-4-imidazolecarboxyamide + 5-Phospho-alpha-D-ribose 1-diphosphate (R04378, EC 2.4.2.7). Catalysed by adenine phosphoribosyltransferase: Aprt (136853590).
* Hypoxanthine => IMP. IMP + Diphosphate <=> Hypoxanthine + 5-Phospho-alpha-D-ribose 1-diphosphate (R01132, EC 2.4.2.8). Catalysed by hypoxanthine phosphoribosyltransferase: 136842695.
* Adenine <=> Deoxyadenosine. Deoxyadenosine + Orthophosphate <=> Adenine + 2-Deoxy-D-ribose 1-phosphate (R02557, EC 2.4.2.1). Catalysed by purine-nucleoside phosphorylase: 136836960.
* Deoxyadenosine => dAMP. ATP + Deoxyadenosine <=> ADP + dAMP (R02089, EC 2.7.1.145). Catalysed by deoxynucleoside kinase: 136834051, SmD2 (136840047), 136854173.
* dAMP <=> dADP. ATP + dAMP <=> ADP + dADP (R01547, EC 2.7.4.3). Catalysed by adenylate kinase: Ak1, Ak2; adenylate kinase: Ak6.
* dAMP <=> Deoxyadenosine. dAMP + H2O <=> Deoxyadenosine + Orthophosphate (R02088, EC 3.1.3.5, 3.1.3.89). Catalysed by 5'-nucleotidase: Nt5b, 136845931; 5'-deoxynucleotidase: 136836422; 5'-nucleotidase: 136845880.
* Deoxyadenosine => Deoxyinosine. Deoxyadenosine + H2O <=> Deoxyinosine + Ammonia (R02556, EC 3.5.4.4). Catalysed by adenosine deaminase: 136827029; adenosine deaminase CECR1: 136834729.
* Deoxyinosine <=> Hypoxanthine. Deoxyinosine + Orthophosphate <=> Hypoxanthine + 2-Deoxy-D-ribose 1-phosphate (R02748, EC 2.4.2.1). Catalysed by purine-nucleoside phosphorylase: 136836960.
* Adenine => 8-Hydroxyadenine. Adenine + NAD+ + H2O <=> 8-Hydroxyadenine + NADH + H+ (R12987, EC 1.17.1.4). Catalysed by xanthine dehydrogenase/oxidase: 136826853, 136833703, 136838442, ry, 136847806, 136849166, 136849256.
* 8-Hydroxyadenine => 2,8-Dihydroxyadenine. 8-Hydroxyadenine + NAD+ + H2O <=> 2,8-Dihydroxyadenine + NADH + H+ (R12988, EC 1.17.1.4). Catalysed by xanthine dehydrogenase/oxidase: 136826853, 136833703, 136838442, ry, 136847806, 136849166, 136849256.
* 8-Hydroxyadenine => 2,8-Dihydroxyadenine. 8-Hydroxyadenine + H2O + Oxygen <=> 2,8-Dihydroxyadenine + Hydrogen peroxide (R12990, EC 1.17.3.2). Catalysed by xanthine dehydrogenase/oxidase: 136826853, 136833703, 136838442, ry, 136847806, 136849166, 136849256.
* Adenine => 8-Hydroxyadenine. Adenine + H2O + Oxygen <=> 8-Hydroxyadenine + Hydrogen peroxide (R12989, EC 1.17.3.2). Catalysed by xanthine dehydrogenase/oxidase: 136826853, 136833703, 136838442, ry, 136847806, 136849166, 136849256.
* AMP <=> Adenine. AMP + Diphosphate <=> Adenine + 5-Phospho-alpha-D-ribose 1-diphosphate (R00190, EC 2.4.2.7). Catalysed by adenine phosphoribosyltransferase: Aprt.
* Adenosine <=> AMP. ATP + Adenosine <=> ADP + AMP (R00185, EC 2.7.1.20). Catalysed by adenosine kinase: 136853984, 136854531.
* Adenosine <=> Adenine. Adenosine + Orthophosphate <=> Adenine + alpha-D-Ribose 1-phosphate (R01561, EC 2.4.2.1). Catalysed by purine-nucleoside phosphorylase: 136836960.
* Xanthine => Xanthosine 5'-phosphate. Xanthosine 5'-phosphate + Diphosphate <=> Xanthine + 5-Phospho-alpha-D-ribose 1-diphosphate (R02142, EC 2.4.2.8). Catalysed by hypoxanthine phosphoribosyltransferase: 136842695.
* Xanthosine 5'-phosphate => Xanthosine. Xanthosine 5'-phosphate + H2O <=> Xanthosine + Orthophosphate (R02719, EC 3.1.3.5). Catalysed by 5'-nucleotidase: Nt5b, 136845931; 5'-nucleotidase: 136845880.
* Xanthosine <=> Xanthine. Xanthosine + Orthophosphate <=> Xanthine + alpha-D-Ribose 1-phosphate (R02297, EC 2.4.2.1). Catalysed by purine-nucleoside phosphorylase: 136836960.
* ADP => AMP. ADP + H2O <=> AMP + Orthophosphate (R00122, EC 3.6.1.5). Catalysed by apyrase: 136840758.
* ATP => ADP. ATP + H2O <=> ADP + Orthophosphate (R00086, EC 3.6.1.15, 3.6.1.5). Catalysed by apyrase: 136840758; nucleoside-triphosphatase: 136826816.
* ATP => AMP. ATP + H2O <=> AMP + Diphosphate (R00087, EC 3.6.1.9). Catalysed by ectonucleotide pyrophosphatase/phosphodiesterase family member 1/3: 136837692, 136839103, 136843666, 136843667, 136847410.
* ATP => 3',5'-Cyclic AMP. ATP <=> 3',5'-Cyclic AMP + Diphosphate (R00089, EC 4.6.1.1). Catalysed by adenylate cyclase: 136835930; adenylate cyclase 1: 136829342; adenylate cyclase 2: 136836285; adenylate cyclase 3: 136847752, 136847761; adenylate cyclase 5: 136842694; adenylate cyclase 9: Ac13E (136833802).
* 3',5'-Cyclic AMP => AMP. 3',5'-Cyclic AMP + H2O <=> AMP (R00191, EC 3.1.4.17, 3.1.4.53). Catalysed by cAMP-specific phosphodiesterase 4: dnc (136839501); dual 3',5'-cyclic-AMP and -GMP phosphodiesterase 11: 136855909; calcium/calmodulin-dependent 3',5'-cyclic nucleotide phosphodiesterase: 136842868; cGMP-dependent 3',5'-cyclic phosphodiesterase: 136848752; high affinity cAMP-specific and IBMX-insensitive 3',5'-cyclic phosphodiesterase 8: 136829919; cAMP and cAMP-inhibited cGMP 3',5'-cyclic phosphodiesterase 10: 136847553; cGMP-inhibited 3',5'-cyclic phosphodiesterase A: 136854150.
* GMP => IMP. IMP + Ammonia + NADP+ <=> GMP + NADPH + H+ (R01134, EC 1.7.1.7). Catalysed by GMP reductase: 136829537.
* Guanine => GMP. GMP + Diphosphate <=> Guanine + 5-Phospho-alpha-D-ribose 1-diphosphate (R01229, EC 2.4.2.8). Catalysed by hypoxanthine phosphoribosyltransferase: 136842695.
* GDP => GMP. GDP + H2O <=> GMP + Orthophosphate (R00328, EC 3.6.1.5, 3.6.1.6). Catalysed by apyrase: 136840758; ectonucleoside triphosphate diphosphohydrolase 5/6: 136837069; soluble calcium-activated nucleotidase 1: 136840959.
* dGTP => dGMP. dGTP + H2O <=> dGMP + Diphosphate (R01855, EC 3.6.1.-). Catalysed by XTP/dITP diphosphohydrolase: 136833299.
* dGMP <=> Deoxyguanosine. dGMP + H2O <=> Deoxyguanosine + Orthophosphate (R01968, EC 3.1.3.5, 3.1.3.89). Catalysed by 5'-nucleotidase: Nt5b, 136845931; 5'-deoxynucleotidase: 136836422; 5'-nucleotidase: 136845880.
* Deoxyguanosine <=> dGMP. ATP + Deoxyguanosine <=> ADP + dGMP (R01967, EC 2.7.1.145). Catalysed by deoxynucleoside kinase: 136834051, SmD2, 136854173.
* dGMP <=> dGDP. ATP + dGMP <=> ADP + dGDP (R02090, EC 2.7.4.8). Catalysed by guanylate kinase: 136832700.
* N6-Succino-2-amino-2'-deoxyadenylate => dZMP. N6-Succino-2-amino-2'-deoxyadenylate <=> dZMP + Fumarate (R12851, EC 4.3.2.2). Catalysed by adenylosuccinate lyase: Adsl.
* dZMP => dZDP. dZMP + ATP <=> dZDP + ADP (R12852, EC 2.7.4.8). Catalysed by guanylate kinase: 136832700.
* dZDP => dZTP. dZDP + ATP <=> dZTP + ADP (R12853, EC 2.7.4.6). Catalysed by nucleoside-diphosphate kinase: nmdyn-D7.
* Deoxyguanosine <=> Guanine. Deoxyguanosine + Orthophosphate <=> Guanine + 2-Deoxy-D-ribose 1-phosphate (R01969, EC 2.4.2.1). Catalysed by purine-nucleoside phosphorylase: 136836960.
* GTP => GDP. GTP + H2O <=> GDP + Orthophosphate (R00335, EC 3.6.1.5). Catalysed by apyrase: 136840758.
* GTP => GMP. GTP + H2O <=> GMP + Diphosphate (R00426, EC 3.6.1.9). Catalysed by ectonucleotide pyrophosphatase/phosphodiesterase family member 1/3: 136837692, 136839103, 136843666, 136843667, 136847410.
* Guanosine 3'-diphosphate 5'-triphosphate <=> Guanosine 3',5'-bis(diphosphate). Guanosine 3'-diphosphate 5'-triphosphate + H2O <=> Guanosine 3',5'-bis(diphosphate) + Orthophosphate (R03409, EC 3.6.1.11). Catalysed by exopolyphosphatase: pn (136840656).
* Guanosine 3',5'-bis(diphosphate) <=> GDP. Guanosine 3',5'-bis(diphosphate) + H2O <=> GDP + Diphosphate (R00336, EC 3.1.7.2). Catalysed by guanosine-3',5'-bis(diphosphate) 3'-pyrophosphohydrolase: Mesh1 (136840243).
* GTP => 3',5'-Cyclic GMP. GTP <=> 3',5'-Cyclic GMP + Diphosphate (R00434, EC 4.6.1.1, 4.6.1.2). Catalysed by adenylate cyclase: 136835930; guanylate cyclase, other: 136829305, 136838712, 136848816, 136854167; adenylate cyclase 1: 136829342; adenylate cyclase 2: 136836285; adenylate cyclase 3: 136847752, 136847761; adenylate cyclase 5: 136842694; adenylate cyclase 9: Ac13E; guanylate cyclase soluble subunit alpha: Gycalpha99B (136835271); guanylate cyclase soluble subunit beta: Gycbeta100B (136835272); guanylate cyclase 2F: 136856618; atrial natriuretic peptide receptor 1: 136826645, 136848862; atrial natriuretic peptide receptor 2: 136851610.
* 3',5'-Cyclic GMP => GMP. 3',5'-Cyclic GMP + H2O <=> GMP (R01234, EC 3.1.4.17, 3.1.4.35). Catalysed by dual 3',5'-cyclic-AMP and -GMP phosphodiesterase 11: 136855909; calcium/calmodulin-dependent 3',5'-cyclic nucleotide phosphodiesterase: 136842868; retinal rod rhodopsin-sensitive cGMP 3',5'-cyclic phosphodiesterase subunit delta: PrBP (136848261); high affinity cGMP-specific 3',5'-cyclic phosphodiesterase 9: 136832487, 136844549; cGMP-specific 3',5'-cyclic phosphodiesterase, invertebrate: Pde6 (136854159); cGMP-dependent 3',5'-cyclic phosphodiesterase: 136848752; cAMP and cAMP-inhibited cGMP 3',5'-cyclic phosphodiesterase 10: 136847553; cGMP-inhibited 3',5'-cyclic phosphodiesterase A: 136854150.
* P1,P3-Bis(5'-adenosyl) triphosphate => ADP. P1,P3-Bis(5'-adenosyl) triphosphate + H2O <=> ADP + AMP (R00187, EC 3.6.1.29). Catalysed by ectonucleotide pyrophosphatase/phosphodiesterase family member 4: 136848540.
* ITP => IDP. ITP + H2O <=> IDP + Orthophosphate (R00719, EC 3.6.1.5). Catalysed by apyrase: 136840758.
* IDP <=> ITP. ATP + IDP <=> ADP + ITP (R00722, EC 2.7.4.6). Catalysed by nucleoside-diphosphate kinase: nmdyn-D7.
* ITP => IMP. ITP + H2O <=> IMP + Diphosphate (R00720, EC 3.6.1.66). Catalysed by XTP/dITP diphosphohydrolase: 136833299.
* IDP => IMP. IDP + H2O <=> IMP + Orthophosphate (R00961, EC 3.6.1.5, 3.6.1.6, 3.6.1.64). Catalysed by apyrase: 136840758; ectonucleoside triphosphate diphosphohydrolase 5/6: 136837069; soluble calcium-activated nucleotidase 1: 136840959; U8 snoRNA-decapping enzyme: 136847071.
* ADP-ribose => D-Ribose 5-phosphate. ADP-ribose + H2O <=> AMP + D-Ribose 5-phosphate (R01054, EC 3.6.1.13). Catalysed by ADP-ribose diphosphatase / 8-oxo-dGDP phosphatase / ADP-D-ribose pyrophosphorylase: 136850735; ADP-ribose diphosphatase: 136828113.
* alpha-D-Ribose 1-phosphate <=> D-Ribose 5-phosphate (R01057, EC 5.4.2.2, 5.4.2.7). Catalysed by phosphoglucomutase: Pgm1 (136855853); phosphoglucomutase / phosphopentomutase: Pgm2a (136843201).
* XTP => Xanthosine 5'-phosphate. XTP + H2O <=> Xanthosine 5'-phosphate + Diphosphate (R02720, EC 3.6.1.66). Catalysed by XTP/dITP diphosphohydrolase: 136833299.
* dIDP <=> dITP. ATP + dIDP <=> ADP + dITP (R03530, EC 2.7.4.6). Catalysed by nucleoside-diphosphate kinase: nmdyn-D7.
* dITP => 2'-Deoxyinosine 5'-phosphate. dITP + H2O <=> 2'-Deoxyinosine 5'-phosphate + Diphosphate (R03531, EC 3.6.1.66). Catalysed by XTP/dITP diphosphohydrolase: 136833299.
* dIDP => 2'-Deoxyinosine 5'-phosphate. dIDP + H2O <=> 2'-Deoxyinosine 5'-phosphate + Orthophosphate (R10235, EC 3.6.1.64). Catalysed by U8 snoRNA-decapping enzyme: 136847071.
* Sulfate => Adenylyl sulfate. ATP + Sulfate <=> Diphosphate + Adenylyl sulfate (R00529, EC 2.7.7.4). Catalysed by 3'-phosphoadenosine 5'-phosphosulfate synthase: Papss (136838122).
* Adenylyl sulfate => 3'-Phosphoadenylyl sulfate. ATP + Adenylyl sulfate <=> ADP + 3'-Phosphoadenylyl sulfate (R00509, EC 2.7.1.25). Catalysed by 3'-phosphoadenosine 5'-phosphosulfate synthase: Papss.

Name of this pathway: Purine metabolism - Macrobrachium rosenbergii (giant freshwater prawn)
KEGG pathway mrj00230
Class: Metabolism > Nucleotide metabolism

[Modules complete in this genome]
* De novo purine biosynthesis, PRPP + glutamine => IMP (M00048)
* Adenine ribonucleotide biosynthesis, IMP => ADP,ATP (M00049)
* Guanine ribonucleotide biosynthesis, IMP => GDP,GTP (M00050)
* Deoxyribonucleotide biosynthesis, ADP/GDP/CDP/UDP => dATP/dGTP/dCTP/dUTP (M00053)
* PRPP biosynthesis, ribose-5P => PRPP (M00005)
* Purine degradation, xanthine => urea (M00546)
* Guanine ribonucleotide degradation, GMP => Urate (M00959)
* Adenine ribonucleotide degradation, AMP => Urate (M00958)
